Oxidative phosphorylation - Luteolibacter luteus
KEGG pathway luo00190
Organism: Luteolibacter luteus (Prokaryotes > Bacteria > Verrucomicrobiota > Luteolibacter)
The steps and any description are KEGG's general ones. This genome's genes are matched to them by orthology.
Class: Metabolism > Energy metabolism

## Reactions
  Succinate + Quinone => Fumarate + Hydroquinone. Quinone + Succinate <=> Hydroquinone + Fumarate (R02164, EC 1.3.5.1). Catalysed by succinate dehydrogenase flavoprotein subunit: HHL09_22350; succinate dehydrogenase iron-sulfur subunit: HHL09_21650; succinate dehydrogenase cytochrome b subunit: HHL09_22355.
  Ubiquinone + NADH + H+ => Ubiquinol + NAD+. Ubiquinone + NADH + H+ + 4 H+ <=> Ubiquinol + NAD+ + 4 H+ (R11945, EC 7.1.1.2). Catalysed by NADH-quinone oxidoreductase subunit A: HHL09_08460; NADH-quinone oxidoreductase subunit B: nuoB (HHL09_02155); NADH-quinone oxidoreductase subunit C: HHL09_02150; NADH-quinone oxidoreductase subunit D: nuoD (HHL09_01265); NADH-quinone oxidoreductase subunit E: HHL09_01270; NADH-quinone oxidoreductase subunit F: nuoF (HHL09_01275); NADH-quinone oxidoreductase subunit G: HHL09_24270; NADH-quinone oxidoreductase subunit H: HHL09_24265; NADH-quinone oxidoreductase subunit I: HHL09_24260; NADH-quinone oxidoreductase subunit J: HHL09_24255; NADH-quinone oxidoreductase subunit K: nuoK (HHL09_24250); NADH-quinone oxidoreductase subunit L: nuoL (HHL09_24245); NADH-quinone oxidoreductase subunit M: HHL09_24240; NADH-quinone oxidoreductase subunit N: HHL09_24235.

## Other genes on the map
  HHL09_19260: NAD(P)/FAD-dependent oxidoreductase [K03885; EC 1.6.5.9]
  cyoE (HHL09_01775): protoheme IX farnesyltransferase [K02257; EC 2.5.1.141]
  HHL09_17055: hypothetical protein [K02277; EC 7.1.1.9]
  HHL09_17050: heme-copper oxidase subunit III [K02276; EC 7.1.1.9]
  HHL09_17040: cytochrome C oxidase subunit I [K02274; EC 7.1.1.9]
  HHL09_17070: cytochrome c oxidase subunit II [K02275; EC 7.1.1.9]
  HHL09_22930: hypothetical protein [K02259; EC 1.17.99.9]
  HHL09_17025: hypothetical protein [K00404; EC 7.1.1.9]
  HHL09_17030: hypothetical protein [K00405]
  ccoN (HHL09_06220): cytochrome-c oxidase, cbb3-type subunit I [K15862; EC 7.1.1.9]
  HHL09_06215: hypothetical protein [K00407]
  HHL09_06210: c-type cytochrome [K00406]
  HHL09_13675: hypothetical protein [K08738]
  HHL09_15320: carbohydrate-binding protein [K08738]
  HHL09_12600: F0F1 ATP synthase subunit alpha [K02111; EC 7.1.2.2, 7.2.2.1]
  HHL09_12585: F0F1 ATP synthase subunit beta [K02112; EC 7.1.2.2, 7.2.2.1]
  atpG (HHL09_12595): ATP synthase F1 subunit gamma [K02115]
  HHL09_12605: F0F1 ATP synthase subunit delta [K02113]
  atpC (HHL09_12580): ATP synthase F1 subunit epsilon [K02114]
  atpB (HHL09_12620): F0F1 ATP synthase subunit A [K02108]
  HHL09_12610: ATP synthase F0 subunit B [K02109]
  HHL09_12615: ATPase [K02110]
  HHL09_25795: putative manganese-dependent inorganic diphosphatase [K15986; EC 3.6.1.1]
  ppk1 (HHL09_17465): polyphosphate kinase 1 [K00937; EC 2.7.4.1]

## Modules complete in this genome
  Cytochrome c oxidase, cbb3-type (M00156)
  NADH:quinone oxidoreductase, prokaryotes (M00144)
  Cytochrome c oxidase, prokaryotes (M00155)
  F-type ATPase, prokaryotes and chloroplasts (M00157)
